# Vesicle trafficking > post-Golgi trafficking > vesicle tethering > HOPS/CORVET tethering complexes > CORVET-specific component VPS3

Organism: Ananas comosus
Source: MapMan bin assignment (PLAZA 5.0)

Genes assigned to this bin (1):
- LOC109723140 (transforming growth factor-beta receptor-associated protein 1)

Identifier: 22.3.4.9.7
Parent bin: Vesicle trafficking > post-Golgi trafficking > vesicle tethering > HOPS/CORVET tethering complexes
